One subsystem of 2885351.3 (emmamglass/ProbioticsAndWomensHealth), a genome-scale metabolic model of Hominisplanchenecus faecis: 15 reactions and 18 genes.
The model file names no subsystems; reactions are grouped by the subsystem or pathway that their identifiers have in BiGG, VMH, KEGG or MetaCyc, so a group may be only a fragment of its pathway.
Identifiers like cct:CC1_05290 are KEGG genes, often of other species, which seem to stand in for this genome's matching genes.

reaction | equation | compartment | EC | gene rule | PMID
L-Aspartate Oxidase | O2 + L-Aspartate → H2O2 + Iminoaspartate | cytosol | 1.4.3.16 | cct:CC1_05290 | -
Quinolinate Synthase | Glycerone-phosphate + Iminoaspartate → Quinolinate + 2 H2O + Phosphate + H+ | cytosol | 2.5.1.72 | cct:CC1_05320 or saga:M5M_19155 | -
NAD diphosphatase | H2O + NAD → AMP + 2 H+ + Nicotinamide ribonucleotide | cytosol | 3.6.1.22, 3.6.1.9 | arf:AR1Y2_0359 | -
Nicotinamide-D-ribonucleotide amidohydrolase | Nicotinamide ribonucleotide + H2O ⇌ Nicotinate ribonucleotide + NH3 | cytosol | 3.5.1.42 | coo:CCU_29230 or bpro:PMF13cell1_03734 | -
Atp:Nicotinamide-Nucleotide Adenylyltransferase, Nucleus | ATP + Nicotinate ribonucleotide → Deamido-NAD + PPi | cytosol | 2.7.7.1, 2.7.7.18 | mul:MUL_3692 or bfi:CIY_18840 or bpro:PMF13cell1_03996 | -
Deamino-NAD+ nucleotidohydrolase | H2O + Deamido-NAD ⇌ AMP + 2 H+ + Nicotinate ribonucleotide | cytosol | 3.6.1.22, 3.6.1.9 | arf:AR1Y2_0359 | -
Nicotinate D-ribonucleotide phosphohydrolase | H2O + Nicotinate ribonucleotide → Phosphate + Nicotinate D-ribonucleoside | cytosol | 3.1.3.5 | gpa:GPA_27650 or cpas:Clopa_3896 or bpro:PMF13cell1_04066 | -
Nicotinate D-ribonucleoside:orthophosphate ribosyltransferase | Nicotinate D-ribonucleoside + Phosphate ⇌ Niacin + H+ + Ribose 1-phosphate | cytosol | 2.4.2.1 | anr:Ana3638_07635 | -
Nicotinate Phosphoribosyltransferase | PPi + Nicotinate ribonucleotide ⇌ PRPP + Niacin | cytosol | 2.4.2.11 | aaxa:NCTC10138_01451 or blau:DQQ01_15470 | -
Nicotinamidase | H2O + Nicotinamide ⇌ NH3 + Niacin | cytosol | 3.5.1.19, 3.5.1.4 | mdv:C5Q96_02125 | -
N-Ribosylnicotinamide:orthophosphate ribosyltransferase | N-Ribosylnicotinamide + Phosphate ⇌ Nicotinamide + H+ + Ribose 1-phosphate | cytosol | 2.4.2.1 | anr:Ana3638_07635 | -
Nad(+) Synthase (Glutamine-Hydrolysing) | H2O + ATP + L-Glutamine + Deamido-NAD → NAD + PPi + AMP + L-Glutamate + 2 H+ | cytosol | 6.3.5.1 | byl:A4V09_16030 | -
Atp:Nicotinamide-Nucleotide Adenylyltransferase, Nucleus | ATP + Nicotinamide ribonucleotide ⇌ NAD + PPi | cytosol | 2.7.7.1, 2.7.7.18 | mul:MUL_3692 or bfi:CIY_18840 or bpro:PMF13cell1_03996 | -
Nicotinamide ribonucleotide phosphohydrolase | H2O + Nicotinamide ribonucleotide ⇌ Phosphate + N-Ribosylnicotinamide | cytosol | 3.1.3.5 | gpa:GPA_27650 or cpas:Clopa_3896 or bpro:PMF13cell1_04066 | -
Rxnbwi-19.X | ATP + NAD ⇌ NADP + ADP + H+ | cytosol | 2.7.1.23 | blau:DQQ01_06050 | -

Subsystem: Nicotinate and nicotinamide metabolism